arginine and proline metabolic pathway
Rattus rattus, Rat Genome Database Pathway Ontology annotations

Those metabolic reactions involved in the synthesis, utilization and/or degradation of arginine - an essential amino acid - and proline - an amino acid that can play important roles in protein secondary structure.

Identifier: PW:0000050
Parent terms: is a amino acid metabolic pathway (KEGG)
Evidence codes: ISO sequence orthology

Genes annotated directly: ISO from SMPDB (20):
Aldh4a1, Arg1, Asl, Ass1, Ckb, Cps1, Dao, Eprs1, Gamt, Gatm, Glud1, Got1, Nos1, Oat, Otc, P4ha3, Prodh, Pycr2, Rars2, Slc25a15
